One subsystem of 1702285.3 (emmamglass/ProbioticsAndWomensHealth), a genome-scale metabolic model of Intestinimonas gabonensis: 6 reactions and 6 genes.
The model file names no subsystems; reactions are grouped by the subsystem or pathway that their identifiers have in BiGG, VMH, KEGG or MetaCyc, so a group may be only a fragment of its pathway.
The model names genes by KEGG entries, such as tphg:FUT81_11845. These are probably homologs, not this organism's own genes.

- H2O + GTP => 8-amino-2,12,12-trihydroxy-4,4a,5a,6,9,10,11,11a,12,12a-decahydro-[1,3,2]dioxaphosphinino[4',5':5,6]pyrano[3,2-g]pteridine 2-oxide + PPi + H+ in the cytosol. Molybdenum Cofactor Biosynthesis Protein 1 (EC 4.1.99.18), encoded by tphg:FUT81_11845 or csci:HDCHBGLK_01922 or pkc:PKB_3725 or mpy:Mpsy_0101.
- H2O + GTP => Formamidopyrimidine nucleoside triphosphate + H+ in the cytosol. Gtp 8,9-Hydrolase (EC 3.5.4.16), encoded by capr:EQM14_06850.
- H2O + Formamidopyrimidine nucleoside triphosphate <=> 2,5-Diaminopyrimidine nucleoside triphosphate + Formate + H+ in the cytosol. Formamidopyrimidine Nucleoside Triphosphate Amidohydrolase (EC 3.5.4.16), encoded by capr:EQM14_06850.
- 2,5-Diaminopyrimidine nucleoside triphosphate <=> 2,5-Diamino-6-(5'-triphosphoryl-3',4'-trihydroxy-2'-oxopentyl)- amino-4-oxopyrimidine in the cytosol. 2,5-Diaminopyrimidine Nucleoside Triphosphate Mutase (EC 3.5.4.16), encoded by capr:EQM14_06850.
- 2,5-Diamino-6-(5'-triphosphoryl-3',4'-trihydroxy-2'-oxopentyl)- amino-4-oxopyrimidine => H2O + 7,8-Dihydroneopterin 3'-triphosphate in the cytosol. 2-Amino-4-Hydroxy-6-(Erythro-1,2,3-Trihydroxypropyl) Dihydropteridine Triphosphate Hydrolase (EC 3.5.4.16), encoded by capr:EQM14_06850.
- 7,8-Dihydroneopterin 3'-triphosphate + 3 H2O => Dihydroneopterin + 3 Phosphate + 2 H+ in the cytosol. 2-Amino-4-Hydroxy-6-(Erythro-1,2,3-Trihydroxypropyl) Dihydropteridine Triphosphate Phosphohydrolase (Alkaline Optimum) (EC 3.1.3.1), encoded by fpla:A4U99_12870.

Subsystem: Folate biosynthesis